Pathway: Ribosome - Pacificitalea manganoxidans
KEGG pathway cmag03010
Organism: Pacificitalea manganoxidans (Prokaryotes > Bacteria > Alphaproteobacteria > Pacificitalea)
Genes are placed on KEGG's reference pathway by orthology. The organism may not use every step.
Class: Genetic Information Processing > Translation

## Genes
- CBW24_03920: 30S ribosomal protein S1 [K02945]
- CBW24_10370: 30S ribosomal protein S2 [K02967]
- CBW24_13615: 30S ribosomal protein S3 [K02982]
- CBW24_13210: 30S ribosomal protein S4 [K02986]
- CBW24_13560: 30S ribosomal protein S5 [K02988]
- CBW24_08150: 30S ribosomal protein S6 [K02990]
- CBW24_13665: 30S ribosomal protein S7 [K02992]
- CBW24_13575: 30S ribosomal protein S8 [K02994]
- CBW24_09260: 30S ribosomal protein S9 [K02996]
- CBW24_13650: 30S ribosomal protein S10 [K02946]
- CBW24_13525: 30S ribosomal protein S11 [K02948]
- CBW24_13670: 30S ribosomal protein S12 [K02950]
- CBW24_13530: 30S ribosomal protein S13 [K02952]
- CBW24_13580: 30S ribosomal protein S14 [K02954]
- CBW24_00170: 30S ribosomal protein S15 [K02956]
- CBW24_02590: 30S ribosomal protein S16 [K02959]
- CBW24_13600: 30S ribosomal protein S17 [K02961]
- CBW24_08155: 30S ribosomal protein S18 [K02963]
- CBW24_13625: 30S ribosomal protein S19 [K02965]
- CBW24_15185: 30S ribosomal protein S20 [K02968]
- CBW24_14495: 30S ribosomal protein S21 [K02970]
- CBW24_13705: 50S ribosomal protein L1 [K02863]
- CBW24_13630: 50S ribosomal protein L2 [K02886]
- CBW24_13645: 50S ribosomal protein L3 [K02906]
- CBW24_13640: 50S ribosomal protein L4 [K02926]
- CBW24_13585: 50S ribosomal protein L5 [K02931]
- CBW24_13570: 50S ribosomal protein L6 [K02933]
- CBW24_13695: 50S ribosomal protein L7/L12 [K02935]
- CBW24_08160: 50S ribosomal protein L9 [K02939]
- CBW24_13700: 50S ribosomal protein L10 [K02864]
- CBW24_13710: 50S ribosomal protein L11 [K02867]
- CBW24_09265: 50S ribosomal protein L13 [K02871]
- CBW24_13595: 50S ribosomal protein L14 [K02874]
- CBW24_13545: 50S ribosomal protein L15 [K02876]
- CBW24_13610: 50S ribosomal protein L16 [K02878]
- CBW24_13515: 50S ribosomal protein L17 [K02879]
- CBW24_13565: 50S ribosomal protein L18 [K02881]
- CBW24_02565: 50S ribosomal protein L19 [K02884]
- CBW24_13230: 50S ribosomal protein L20 [K02887]
- CBW24_10900: 50S ribosomal protein L21 [K02888]
- CBW24_13620: 50S ribosomal protein L22 [K02890]
- CBW24_13635: 50S ribosomal protein L23 [K02892]
- CBW24_13590: 50S ribosomal protein L24 [K02895]
- CBW24_04815: 50S ribosomal protein L25/general stress protein Ctc [K02897]
- CBW24_10895: 50S ribosomal protein L27 [K02899]
- CBW24_02745: 50S ribosomal protein L28 [K02902]
- CBW24_13605: 50S ribosomal protein L29 [K02904]
- CBW24_13555: 50S ribosomal protein L30 [K02907]
- CBW24_02560: 50S ribosomal protein L31 [K02909]
- CBW24_06375: 50S ribosomal protein L32 [K02911]
- CBW24_11790: 50S ribosomal protein L33 [K02913]
- CBW24_13410: 50S ribosomal protein L34 [K02914]
- CBW24_13235: 50S ribosomal protein L35 [K02916]
- CBW24_00355: 50S ribosomal protein L36 [K02919]
- CBW24_00105: 16S ribosomal RNA [K01977]
- CBW24_01575: 16S ribosomal RNA [K01977]
- CBW24_00090: 23S ribosomal RNA [K01980]
- CBW24_01590: 23S ribosomal RNA [K01980]
- rrf (CBW24_00085): 5S ribosomal RNA [K01985]
- rrf (CBW24_01595): 5S ribosomal RNA [K01985]
